L-leucine biosynthesis in Pirellula staleyi DSM 6068

Class: Amino-acid biosynthesis. Proteins placed by automatic annotation (unreviewed entries).

Sub-pathway: L-leucine from 3-methyl-2-oxobutanoate
Step 1 of 4: 2-isopropylmalate synthase (EC 2.3.3.13). Genes: leuA (Psta_4375, D2R560)
  3-methyl-2-oxobutanoate + acetyl-CoA + H2O = (2S)-2-isopropylmalate + CoA + H(+) [RHEA:21524]
Step 2 of 4: 3-isopropylmalate dehydratase (EC 4.2.1.33). Genes: leuD (Psta_3945, D2R1Y8), leuC (Psta_3946, D2R1Y9)
  (2R,3S)-3-isopropylmalate = (2S)-2-isopropylmalate [RHEA:32287]
Step 4 of 4: branched-chain-amino-acid transaminase (EC 2.6.1.42). Genes: ilvE (Psta_0643, D2R4I1)
  L-valine + 2-oxoglutarate = 3-methyl-2-oxobutanoate + L-glutamate [RHEA:24813]
  L-leucine + 2-oxoglutarate = 4-methyl-2-oxopentanoate + L-glutamate [RHEA:18321]
  L-isoleucine + 2-oxoglutarate = (S)-3-methyl-2-oxopentanoate + L-glutamate [RHEA:24801]
